# HERC3
Organism: Homo sapiens
Evidence: text mining, prediction, high-throughput screens or automatic expansion of pathway diagrams; not curated as such by hand
Identifier: Q15034
Protein name: Probable E3 ubiquitin-protein ligase HERC3

Text-mined or predicted regulation:
1. Transcription factors without a cited paper, each regulates transcription of HERC3: CEBPA, E2F4, EGR1, ETS1, FOS, FOXA1, GATA2, GATA3, HNF4A, SPI1, STAT1, TFAP2C [PAZAR, DoRothEA confidence D]; CTCF [ARACNe-GTEx, PAZAR, DoRothEA confidence D]; E2F1 [PAZAR, ReMap, DoRothEA confidence B]; ELF3, HMGN3, HNF1B, IRF1, IRF2, KLF6, NFKB1, RARA, SOX9, SP1, SP2, STAT5B, TERF1, TERF2, TFAP2A, TGIF2, ZEB1, ZFX, ZNF207, ZNF750 [ReMap, DoRothEA confidence D]; HBP1, KMT2A [ARACNe-GTEx, ReMap, DoRothEA confidence C]